Coenzymes and prosthetic groups in Lactobacillus mellifer Bin4
Subsystem of EMBL GEMs Lactobacillus mellifer Bin4, a genome-scale metabolic model of Lactobacillus mellifer Bin4. It holds 3 reactions and 2 genes.
The model file names no subsystems; reactions are grouped by the subsystem or pathway that their identifiers have in BiGG, VMH, KEGG or MetaCyc, so a group may be only a fragment of its pathway.

reaction | equation | compartment | EC | gene rule | PMID
Uroporphyrinogen methyltransferase | 2 S-Adenosyl-L-methionine + Uroporphyrinogen III → 2 S-Adenosyl-L-homocysteine + 2 H+ + Dihydrosirohydrochlorin | cytosol | 2.1.1.107 | WP_046315918.1 | -
Sirohydrochlorin dehydrogenase  NAD | NAD+ + Dihydrosirohydrochlorin → H+ + NADH + Sirohydrochlorin | cytosol | 1.3.1.76 | WP_046315925.1 | -
Sirohydrochlorin ferrochetalase | Fe2+ + Sirohydrochlorin → 2 H+ + Siroheme | cytosol | 4.99.1.4 | - | -

Genes: WP_046315925.1, WP_046315918.1